Organism: beta proteobacterium KB13. Proteins placed by automatic annotation (unreviewed entries).

Sub-pathway: protein N(6)-(lipoyl)lysine from octanoyl-[acyl-carrier-protein]
Step 1 of 2: lipoyl(octanoyl) transferase (EC 2.3.1.181). Genes: lipB (KB13_1149, B6BW22)
  octanoyl-[ACP] + L-lysyl-[protein] = N(6)-octanoyl-L-lysyl-[protein] + holo-[ACP] + H(+) [RHEA:17665]
Step 2 of 2: lipoyl synthase (EC 2.8.1.8). Genes: lipA (KB13_1053, B6BW21)
  [[Fe-S] cluster scaffold protein carrying a second [4Fe-4S](2+) cluster] + N(6)-octanoyl-L-lysyl-[protein] + 2 oxidized [2Fe-2S]-[ferredoxin] + 2 S-adenosyl-L-methionine + 4 H(+) = [[Fe-S] cluster scaffold protein] + N(6)-[(R)-dihydrolipoyl]-L-lysyl-[protein] + 4 Fe(3+) + 2 hydrogen sulfide + 2 5'-deoxyadenosine + 2 L-methionine + 2 reduced [2Fe-2S]-[ferredoxin] [RHEA:16585]

Pathway: protein lipoylation via endogenous pathway (protein modification) in beta proteobacterium KB13.
